Sphingolipid metabolism - Aliivibrio fischeri MJ11
KEGG pathway vfm00600
Organism: Aliivibrio fischeri MJ11 (Prokaryotes > Bacteria > other Gammaproteobacteria > Aliivibrio)
Projected from a reference pathway through KEGG orthologs, so not all of it need apply to this organism.
Class: Metabolism > Lipid metabolism

Reactions
- Digalactosylceramide => Galactosylceramide. Digalactosylceramide + H2O <=> Galactosylceramide + D-Galactose (R04019, EC 3.2.1.22). Catalysed by alpha-galactosidase: VFMJ11_A0339.
- Sulfatide => Galactosylceramide. Sulfatide + H2O <=> Galactosylceramide + Sulfate (R04856, EC 3.1.6.1). Catalysed by arylsulfatase: VFMJ11_1519, VFMJ11_1520, VFMJ11_1523, VFMJ11_A0246, VFMJ11_A1015, VFMJ11_A1111.
- Gangliotriaosylceramide-II3 sulfate => Lactosylceramide sulfate. Gangliotriaosylceramide-II3 sulfate + H2O <=> Lactosylceramide sulfate + N-Acetyl-D-galactosamine (R12963, EC 3.2.1.52). Catalysed by hexosaminidase: VFMJ11_2254, VFMJ11_A1128.
- Globoside => alpha-D-Galactosyl-(1->4)-beta-D-galactosyl-(1->4)-beta-D-glucosyl-(1<->1)-ceramide. alpha-D-Galactosyl-(1->4)-beta-D-galactosyl-(1->4)-beta-D-glucosyl-(1<->1)-ceramide + N-Acetyl-D-galactosamine <=> Globoside + H2O (R04184, EC 3.2.1.52). Catalysed by hexosaminidase: VFMJ11_2254, VFMJ11_A1128.
- alpha-D-Galactosyl-(1->4)-beta-D-galactosyl-(1->4)-beta-D-glucosyl-(1<->1)-ceramide => Lactosylceramide. alpha-D-Galactosyl-(1->4)-beta-D-galactosyl-(1->4)-beta-D-glucosyl-(1<->1)-ceramide + H2O <=> D-Galactose + Lactosylceramide (R03618, EC 3.2.1.22). Catalysed by alpha-galactosidase: VFMJ11_A0339.
- N-Acetyl-D-galactosaminyl-(N-acetylneuraminyl)-D-galactosyl-D-glucosylceramide => GM3. N-Acetyl-D-galactosaminyl-(N-acetylneuraminyl)-D-galactosyl-D-glucosylceramide + H2O <=> GM3 + N-Acetyl-D-galactosamine (R04586, EC 3.2.1.52). Catalysed by hexosaminidase: VFMJ11_2254, VFMJ11_A1128.
- GA2 => Lactosylceramide. GA2 + H2O <=> Lactosylceramide + N-Acetyl-D-galactosamine (R03492, EC 3.2.1.52). Catalysed by hexosaminidase: VFMJ11_2254, VFMJ11_A1128.

Compounds on the reference map, across all species
L-Serine; Palmitoyl-CoA; N-Acylsphingosine; Sphingosine; Ethanolamine phosphate; Sphingomyelin; Sphinganine; Sphinganine 1-phosphate; Glucosylceramide; Lactosylceramide; Psychosine; Galactosylceramide; 3-Dehydrosphinganine; Ceramide 1-phosphate; Sphingosyl-phosphocholine; Ceramide 2-aminoethylphosphonate; Ceramide phosphoethanolamine; Sphingosine 1-phosphate; Sulfatide; Digalactosylceramide; Digalactosylceramide sulfate; GM4; Dihydroceramide; Phytosphingosine; Phytoceramide
